One subsystem of Gut microbiome atlas model msp_1152, a genome-scale metabolic model of unclassified Sutterellaceae (metagenomic species pangenome msp_1152): 5 reactions.
The model file names no subsystems; reactions are grouped by the subsystem or pathway that their identifiers have in BiGG, VMH, KEGG or MetaCyc, so a group may be only a fragment of its pathway.

1. 5,6-dihydro-5-fluorouracil amidohydrolase, EC 3.5.2.2
   H2O + 5-Fluorodihydrouracil => H+ + 2-Fluoro-3-ureidopropionic acid  (cytosol)

2. 5-fluorouridine monophosphate:diphosphate, EC 2.4.2.10
   PRPP + 5-FU => PPi + 5-Fluorouridine monophosphate  (cytosol)

3. ATP:5-fluorouridine 5'-phosphotransferase, EC 2.7.1.48
   ATP + 5-Fluorouridine <=> ADP + 5-Fluorouridine monophosphate  (cytosol)

4. 6-thioinosine 5'-monophosphate:NAD+ oxidoreductase, EC 1.1.1.205
   H2O + NAD + 6-Thioinosine 5'-monophosphate <=> NADH + H+ + 6-Thioxanthine 5'-monophosphate  (cytosol)

5. 6-thioxanthine 5'-monophosphate:L-glutamine amido-ligase, EC 6.3.5.2
   PPi + AMP + L-Glutamate + H+ + 6-Thioguanosine monophosphate => H2O + ATP + L-Glutamine + 6-Thioxanthine 5'-monophosphate  (cytosol)

Subsystem: Drug metabolism - other enzymes